Fatty acids biosynthesis in Nitrobacter hamburgensis X14

Genome GCF_000013885.1 (Alphaproteobacteria); 15 of 15 orthologous groups present.

- AccA, Acetyl-CoA carboxylase alpha subunit (COG0825; EC 6.4.1.2): NHAM_RS02520 (WP_011509081.1, 320 aa)
- AccB, Biotin carboxyl carrier protein (COG0511): NHAM_RS08945 (WP_011510247.1, 474 aa), NHAM_RS11140 (WP_011510657.1, 162 aa)
- AccC, Biotin carboxylase (COG0439; EC 6.3.4.14): NHAM_RS11145 (WP_011510658.1, 451 aa)
- AccD, Acetyl-CoA carboxylase beta subunit (COG0777; EC 6.4.1.2): NHAM_RS00300 (WP_011508669.1, 314 aa)
- FabD, Malonyl CoA-acyl carrier protein transacylase (COG0331; EC 2.3.1.39): NHAM_RS11995 (WP_011510821.1, 319 aa)
- FabH, 3-oxoacyl-[acyl-carrier-protein] synthase III (COG0332; EC 2.3.1.41;EC 2.3.1.180): NHAM_RS08115 (WP_011510093.1, 325 aa)
- FabG, 3-oxoacyl-[acyl-carrier-protein] reductase (COG1028; EC 1.1.1.100): NHAM_RS03390 (WP_011509248.1, 253 aa), NHAM_RS03955 (WP_011509347.1, 264 aa), NHAM_RS08615 (WP_011510186.1, 247 aa), NHAM_RS11990 (WP_011510820.1, 245 aa), NHAM_RS18235 (WP_011511924.1, 262 aa), NHAM_RS18925 (WP_011512055.1, 241 aa), NHAM_RS25780 (WP_198137061.1, 80 aa), NHAM_RS28475 (WP_245270085.1, 141 aa), NHAM_RS28480 (WP_245269955.1, 146 aa)
- FabA, 3-hydroxymyristoyl/3-hydroxydecanoyl-[acyl carrier protein] dehydratase (COG0764; EC 4.2.1.59): NHAM_RS00205 (WP_011508650.1, 174 aa), NHAM_RS07695 (WP_011510016.1, 157 aa), NHAM_RS08700 (WP_011510202.1, 151 aa), NHAM_RS10685 (WP_011510577.1, 180 aa)
- FabI, Enoyl-[acyl-carrier-protein] reductase (COG0623; EC 1.3.1.9): NHAM_RS00195 (WP_041357505.1, 277 aa), NHAM_RS04485 (WP_011509432.1, 262 aa)
- FabB, 3-oxoacyl-[acyl-carrier-protein] synthase (COG0304; EC 2.3.1.41): NHAM_RS00200 (WP_011508649.1, 407 aa), NHAM_RS07685 (WP_041357832.1, 426 aa), NHAM_RS07690 (WP_011510015.1, 401 aa), NHAM_RS11980 (WP_011510819.1, 421 aa)
- PaaJ, Acetyl-CoA acetyltransferase (COG0183; EC 2.3.1.9): NHAM_RS01870 (WP_011508958.1, 395 aa), NHAM_RS05535 (WP_011509630.1, 427 aa), NHAM_RS13095 (WP_011511009.1, 389 aa)
- FadB, 3-hydroxyacyl-CoA dehydrogenase (COG1250; EC 1.1.1.35): NHAM_RS01865 (WP_011508957.1, 707 aa), NHAM_RS05540 (WP_011509631.1, 696 aa), NHAM_RS17855 (WP_011511850.1, 293 aa)
- CaiD, Enoyl-CoA hydratase/carnithine racemase (COG1024; EC 4.2.1.17;EC 4.2.1.149): NHAM_RS01865 (WP_011508957.1, 707 aa), NHAM_RS04040 (WP_041358714.1, 253 aa), NHAM_RS04820 (WP_011509491.1, 260 aa), NHAM_RS05540 (WP_011509631.1, 696 aa), NHAM_RS13080 (WP_011511006.1, 357 aa), NHAM_RS13645 (WP_011511107.1, 259 aa)
- CaiA, Acyl-CoA dehydrogenase (COG1960; EC 1.3.99.-): NHAM_RS03900 (WP_011509337.1, 404 aa), NHAM_RS04045 (WP_011509363.1, 594 aa), NHAM_RS05530 (WP_011509629.1, 756 aa), NHAM_RS11620 (WP_011510750.1, 547 aa), NHAM_RS13085 (WP_011511007.1, 381 aa), NHAM_RS17390 (WP_011511770.1, 391 aa), NHAM_RS17485 (WP_011511788.1, 409 aa)
- AcpP, Acyl carrier protein (COG0236): NHAM_RS07700 (WP_011510017.1, 93 aa), NHAM_RS11985 (WP_006610957.1, 79 aa)
